Adenosylcobalamin biosynthesis in Photorhabdus cinerea

Class: Cofactor biosynthesis. Proteins placed by automatic annotation (unreviewed entries).

Sub-pathway: cob(II)yrinate a,c-diamide from sirohydrochlorin (anaerobic route)
Step 6 of 10: cobalt-precorrin-5B (C(1))-methyltransferase (EC 2.1.1.195). Genes: cbiD (C5469_16170, A0A7X5QG58)
  Co-precorrin-5B + S-adenosyl-L-methionine = Co-precorrin-6A + S-adenosyl-L-homocysteine [RHEA:26285]
Step 10 of 10: cobyrinate a,c-diamide synthase (glutamine-hydrolyzing) (EC 6.3.5.11). Genes: cbiA (C5469_16185, A0A7X5QFN3)
  cob(II)yrinate + 2 L-glutamine + 2 ATP + 2 H2O = cob(II)yrinate a,c diamide + 2 L-glutamate + 2 ADP + 2 phosphate + 2 H(+) [RHEA:26289]

Sub-pathway: adenosylcobalamin from cob(II)yrinate a,c-diamide
Step 2 of 7: corrinoid adenosyltransferase (EC 2.5.1.17). Genes: cobO (C5469_06495, A0A7X5QCM4), cobO (C5469_16020, A0A7X5QG37)
  2 cob(II)yrinate a,c diamide + reduced [electron-transfer flavoprotein] + 2 ATP = 2 adenosylcob(III)yrinate a,c-diamide + 2 triphosphate + oxidized [electron-transfer flavoprotein] + 3 H(+) [RHEA:11528]
  2 cob(II)alamin + reduced [electron-transfer flavoprotein] + 2 ATP = 2 adenosylcob(III)alamin + 2 triphosphate + oxidized [electron-transfer flavoprotein] + 3 H(+) [RHEA:28671]
Step 5 of 7: adenosylcobinamide-phosphate guanylyltransferase (EC 2.7.7.62); adenosylcobinamide kinase (EC 2.7.1.156). Genes: C5469_16120 (A0A7X5QGA2)
  adenosylcob(III)inamide phosphate + GTP + H(+) = adenosylcob(III)inamide-GDP + diphosphate [RHEA:22712]
  adenosylcob(III)inamide + ATP = adenosylcob(III)inamide phosphate + ADP + H(+) [RHEA:15769]
  adenosylcob(III)inamide + GTP = adenosylcob(III)inamide phosphate + GDP + H(+) [RHEA:15765]
Step 7 of 7: adenosylcobinamide-GDP ribazoletransferase (EC 2.7.8.26). Genes: cobS (C5469_16115, A0A7X5QFT6)
  alpha-ribazole + adenosylcob(III)inamide-GDP = adenosylcob(III)alamin + GMP + H(+) [RHEA:16049]
  alpha-ribazole 5'-phosphate + adenosylcob(III)inamide-GDP = adenosylcob(III)alamin 5'-phosphate + GMP + H(+) [RHEA:23560]

Sub-pathway: precorrin-2 from uroporphyrinogen III
Step 1 of 1: uroporphyrinogen-III C-methyltransferase (EC 2.1.1.107); precorrin-2 dehydrogenase (EC 1.3.1.76); sirohydrochlorin ferrochelatase (EC 4.99.1.4). Genes: cobA (C5469_13435, A0A7X5TIB2)
  uroporphyrinogen III + 2 S-adenosyl-L-methionine = precorrin-2 + 2 S-adenosyl-L-homocysteine + H(+) [RHEA:32459]
  precorrin-2 + NAD(+) = sirohydrochlorin + NADH + 2 H(+) [RHEA:15613]
  siroheme + 2 H(+) = sirohydrochlorin + Fe(2+) [RHEA:24360]

Not placed at a step:
Member: threonine-phosphate decarboxylase (EC 4.1.1.81). Genes: C5469_16035 (A0A7X5QFL9)
  O-phospho-L-threonine + H(+) = (R)-1-aminopropan-2-yl phosphate + CO2 [RHEA:11492]
Other members. Genes: C5469_16160 (A0A7X5QFN7), C5469_16175 (A0A7X5QFX9), C5469_16165 (A0A7X5QFY2), cobD (C5469_16180, A0A7X5QG10), cbiF (C5469_16155, A0A7X5QG35), cobQ (C5469_16125, A0A7X5TH93), cobJ (C5469_16145, A0A7X5TI81), C5469_16140 (A0A7X5TIT7), C5469_16130 (A0A7X5TJ52)
